Organism: Neoroseomonas alkaliterrae. Proteins placed by automatic annotation (unreviewed entries).

Sub-pathway: D-glyceraldehyde 3-phosphate and beta-D-fructose 6-phosphate from D-ribose 5-phosphate and D-xylulose 5-phosphate (non-oxidative stage)
Step 2 of 3: transaldolase (EC 2.2.1.2). Genes: tal (FHS88_000728, A0A840Y1U8)
  D-sedoheptulose 7-phosphate + D-glyceraldehyde 3-phosphate = D-erythrose 4-phosphate + beta-D-fructose 6-phosphate [RHEA:17053]

Not placed at a step:
Other members. Genes: FHS88_002469 (A0A840XQZ7)

Pathway: pentose phosphate pathway (carbohydrate degradation) in Neoroseomonas alkaliterrae.
